Fatty Acid Metabolism in Haloechinothrix alba DSM 45207
Subsystem of EMBL GEMs Haloechinothrix alba DSM 45207, a genome-scale metabolic model of Haloechinothrix alba DSM 45207. It holds 12 reactions and 7 genes.
The model file names no subsystems; reactions are grouped by the subsystem or pathway that their identifiers have in BiGG, VMH, KEGG or MetaCyc, so a group may be only a fragment of its pathway.

1. Palmitoyl CoA desaturase  n C160CoA   n C161CoA, EC 1.14.19.1
   H+ + NADPH + O2 + Palmitoyl-CoA (n-C16:0CoA) -> 2 H2O + Hexadecenoyl-CoA (n-C16:1CoA) + NADP+  (cytosol)
   Genes: WP_089300717.1

2. FAO10
   ATP + 9 CoA + 7 FAD + 8 H2O + 8 NAD+ + Octadecenoate (n-C18:1) -> 9 Acetyl-CoA + AMP + 7 FADH2 + 8 H+ + 8 NADH + Diphosphate  (cytosol)
   Genes: WP_089299897.1 and WP_089300517.1 and WP_089302604.1 and WP_089302605.1

3. FAO11
   ATP + 8 CoA + 6 FAD + 7 H2O + Hexadecenoate (n-C16:1) + 7 NAD+ -> 8 Acetyl-CoA + AMP + 6 FADH2 + 7 H+ + 7 NADH + Diphosphate  (cytosol)
   Genes: WP_089299897.1 and WP_089300517.1 and WP_089302604.1 and WP_089302605.1

4. Fatty acid oxidation (n-C16:0)
   ATP + 8 CoA + 7 FAD + 7 H2O + Hexadecanoate (n-C16:0) + 7 NAD+ -> 8 Acetyl-CoA + AMP + 7 FADH2 + 7 H+ + 7 NADH + Diphosphate  (cytosol)
   Genes: WP_089299897.1 and WP_089300517.1 and WP_089302604.1 and WP_089302605.1

5. Fatty acid synthase  n C120, EC 2.3.1.85
   Decanoate (n-C10:0) + 3 H+ + Malonyl-CoA + 2 NADPH -> CO2 + CoA + Dodecanoate (n-C12:0) + H2O + 2 NADP+  (cytosol)

6. Fatty acid synthase  n C140, EC 2.3.1.85
   Dodecanoate (n-C12:0) + 3 H+ + Malonyl-CoA + 2 NADPH -> CO2 + CoA + H2O + 2 NADP+ + Tetradecanoate (n-C14:0)  (cytosol)
   Genes: WP_089302091.1

7. Fatty acid oxidation (tetradecanoate)
   ATP + 7 CoA + 6 FAD + 6 H2O + 6 NAD+ + Tetradecanoate (n-C14:0) -> 7 Acetyl-CoA + AMP + 6 FADH2 + 6 H+ + 6 NADH + Diphosphate  (cytosol)
   Genes: WP_089299897.1 and WP_089300517.1 and WP_089302604.1 and WP_089302605.1

8. Fatty acid synthase  n C180, EC 2.3.1.85
   3 H+ + Hexadecanoate (n-C16:0) + Malonyl-CoA + 2 NADPH -> CO2 + CoA + H2O + 2 NADP+ + Octadecanoate (n-C18:0)  (cytosol)

9. Fatty acid oxidation (octadecanoate)
   ATP + 9 CoA + 8 FAD + 8 H2O + 8 NAD+ + Octadecanoate (n-C18:0) -> 9 Acetyl-CoA + AMP + 8 FADH2 + 8 H+ + 8 NADH + Diphosphate  (cytosol)
   Genes: WP_089299897.1 and WP_089300517.1 and WP_089302604.1 and WP_089302605.1

10. FAS200
   3 H+ + Malonyl-CoA + 2 NADPH + Octadecanoate (n-C18:0) -> CO2 + CoA + H2O + 2 NADP+ + Arachidic acid  (cytosol)

11. Malonyl-CoA Decarboxylase cytoplasmic, EC 4.1.1.9
   H+ + Malonyl-CoA -> Acetyl-CoA + CO2  (cytosol)
   Genes: WP_089302027.1

12. PLCD
   H2O + Phosphatidyl 1D myo inositol -> 1,2-Diacyl-sn-glycerol (dihexadecanoyl, n-C16:0) + H+ + 1D-myo-Inositol 1-phosphate  (cytosol)

Genes: WP_089300717.1, WP_089299897.1, WP_089300517.1, WP_089302604.1, WP_089302605.1, WP_089302091.1, WP_089302027.1